UMP biosynthesis via salvage pathway in Corynebacterium glaucum

Class: Pyrimidine metabolism. Proteins placed by automatic annotation (unreviewed entries).

Sub-pathway: UMP from uracil
Step 1 of 1: uracil phosphoribosyltransferase (EC 2.4.2.9). Genes: upp1 (CGLAU_02595, A0A1Q2HUI1)
  UMP + diphosphate = 5-phospho-alpha-D-ribose 1-diphosphate + uracil [RHEA:13017]
